A KEGG organism pathway
Organism: Thermospira aquatica (Prokaryotes > Bacteria > Spirochaetota > Thermospira)
Derived from the reference map by orthology, which does not show that the pathway is active here.
Only part of this genome's gene assignments is listed here.

[Reactions]
- Glycine => L-Serine. 5,10-Methylenetetrahydrofolate + Glycine + H2O <=> Tetrahydrofolate + L-Serine (R00945, EC 2.1.2.1). Catalysed by glycine hydroxymethyltransferase: KDW03_09970.
- Acetyl-CoA + Oxaloacetate <=> Citrate. Citrate + CoA <=> Acetyl-CoA + H2O + Oxaloacetate (R00351, EC 2.3.3.5). Catalysed by 2-methylcitrate synthase: KDW03_03600.
- Citrate <=> cis-Aconitate. Citrate <=> cis-Aconitate + H2O (R01325, EC 4.2.1.3). Catalysed by aconitate hydratase A / 2-methylisocitrate dehydratase: KDW03_04090.
- cis-Aconitate <=> Isocitrate. Isocitrate <=> cis-Aconitate + H2O (R01900, EC 4.2.1.3). Catalysed by aconitate hydratase A / 2-methylisocitrate dehydratase: KDW03_04090.
- L-Glutamate => L-Glutamine. ATP + L-Glutamate + Ammonia <=> ADP + Orthophosphate + L-Glutamine (R00253, EC 6.3.1.2). Catalysed by glutamine synthetase: KDW03_09965.
- N-Formylderivatives => Formate. 10-Formyltetrahydrofolate + H2O <=> Formate + Tetrahydrofolate (R00944, EC 3.5.1.10). Catalysed by formyltetrahydrofolate deformylase: purU (KDW03_08505).

Name of this pathway: Glyoxylate and dicarboxylate metabolism - Thermospira aquatica
KEGG pathway taqu00630
Class: Metabolism > Carbohydrate metabolism
